Organism: Dicentrarchus labrax. Proteins placed by automatic annotation (unreviewed entries).

Sub-pathway: pyridoxine 5'-phosphate from D-erythrose 4-phosphate
Step 3 of 5: phosphoserine transaminase (EC 2.6.1.52). Genes: psat1 (A0A8C4NIY0)
  O-phospho-L-serine + 2-oxoglutarate = 3-phosphooxypyruvate + L-glutamate [RHEA:14329]
  4-(phosphooxy)-L-threonine + 2-oxoglutarate = (R)-3-hydroxy-2-oxo-4-phosphooxybutanoate + L-glutamate [RHEA:16573]

Pathway: pyridoxine 5'-phosphate biosynthesis (cofactor biosynthesis) in Dicentrarchus labrax.
